Organism: Arabidopsis lyrata

Inferred computationally, by protein orthology, from the curated rice pathway; names of forms and residue numbers follow that pathway's proteins.

Steps, following the curated links (steps without a link are placed after those that make their inputs):

Step 1. Formation of 3-ketosphinganine
Reaction: L-Ser [cytosol] + PALM-CoA [cytosol] => 3-ketosphinganine [endoplasmic reticulum membrane] + CO2 [cytosol] + CoA-SH [cytosol]
Catalyst: SPT [endoplasmic reticulum membrane], serine C-palmitoyltransferase activity (EC 2.3.1.50)
Where:
  L-Ser = L-serine zwitterion
  PALM-CoA = palmitoyl-CoA(4-)
  3-ketosphinganine = 3-dehydrosphinganine
  CoA-SH = coenzyme A(4-)
  SPT = any of Homologues of SPT, LOC9305108
  Homologues of SPT = any of LOC9313700, LOC9308135, fgenesh2_kg.5__1225__AT3G48790.1

Step 2. Formation of sphinganine
Reaction: 3-ketosphinganine [endoplasmic reticulum membrane] + NADPH [cytosol] => SPA [endoplasmic reticulum membrane] + NADP+ [cytosol]
Catalyst: Homologues of KDSR [endoplasmic reticulum membrane], 3-dehydrosphinganine reductase activity (EC 1.1.1.102)
Where:
  SPA = sphinganine
  Homologues of KDSR = any of LOC9320622, LOC9307940

Step 3. Formation of dihydroceramide
Reaction: SPA [endoplasmic reticulum membrane] + LCFA-CoA [cytosol] => DHCE [endoplasmic reticulum membrane] + CoA-SH [cytosol]
Catalyst: Homologues of SAT [endoplasmic reticulum membrane], sphingosine N-acyltransferase activity (EC 2.3.1.24)
Where:
  LCFA-CoA = long-chain fatty acyl-CoA
  DHCE = dihydroceramide
  Homologues of SAT = any of fgenesh1_pm.C_scaffold_3001698, scaffold_104673.1
Leads to: step 6, step 5, step 4

Step 4. Formation of ceramide 1-phosphate
Reaction: CERA [endoplasmic reticulum membrane] + ATP [cytosol] => ADP [cytosol] + C1P [endoplasmic reticulum membrane]
Catalyst: LOC9300181 [cytosol], ceramide kinase activity (EC 2.7.1.138)
Where:
  CERA = N-acylsphingoid
  C1P = N-acylsphingosine 1-phosphate

Step 5. Formation of phytoceramide
Reaction: O2 [cytosol] + DHCE [endoplasmic reticulum membrane] + NADPH [cytosol] => phytoceramide [endoplasmic reticulum membrane] + H2O + NADP+ [cytosol]
Catalyst: Homologues of FAH [endoplasmic reticulum membrane], fatty acid 2-hydroxylase activity
Where:
  Homologues of FAH = any of scaffold_102829.1, LOC9324790, LOC9326110

Step 6. Formation of CERA
Reaction: DHCE [endoplasmic reticulum membrane] + O2 [cytosol] + NADPH [cytosol] => CERA [endoplasmic reticulum membrane] + H2O + NADP+ [cytosol]
Catalyst: scaffold_603811.1 [endoplasmic reticulum membrane], sphingolipid delta-4 desaturase activity (EC 1.14.19.17)

Step 7. Formation of phosphoethanolamine
Reaction: SPAP => HXAL + PETA
Compartment: cytosol
Catalyst: LOC9326816 [endoplasmic reticulum membrane], sphinganine-1-phosphate aldolase activity (EC 4.1.2.27)
Where:
  SPAP = sphinganine 1-phosphate(1-)
  HXAL = hexadecanal
  PETA = O-phosphoethanolamine

Genes (14): LOC9300181, LOC9305108, LOC9307940, LOC9308135, LOC9313700, LOC9320622, LOC9324790, LOC9326110, LOC9326816, fgenesh1_pm.C_scaffold_3001698, fgenesh2_kg.5__1225__AT3G48790.1, scaffold_102829.1, scaffold_104673.1, scaffold_603811.1

Name of the pathway: Sphingolipid metabolism
Plant Reactome R-ALY-1119325; GO: sphingolipid metabolic process (GO:0006665)

Part of: Fatty acid and lipid metabolism